Glycerophospholipid metabolism in Caulobacter henricii CB4
Subsystem of EMBL GEMs Caulobacter henricii CB4, a genome-scale metabolic model of Caulobacter henricii CB4. It holds 116 reactions and 13 genes.
The model file names no subsystems; reactions are grouped by the subsystem or pathway that their identifiers have in BiGG, VMH, KEGG or MetaCyc, so a group may be only a fragment of its pathway.

1. Acyl-(acyl carrier protein):phosphate acyltransferase (C12:0) (ACPPAT120)
   Dodecanoyl-ACP (n-C12:0ACP) + H+ + Phosphate -> Acyl carrier protein + Dodecanoly-phosphate (n-C12:0)  (cytosol)
   Genes: WP_084745896.1 or (WP_007672577.1 and WP_084745896.1)

2. Acyl-phosphate:glycerol-3-phosphate acyltransferase (C12:0) (APG3PAT120)
   Dodecanoly-phosphate (n-C12:0) + Glycerol 3-phosphate -> 1-dodecanoyl-sn-glycerol 3-phosphate + H+ + Phosphate  (cytosol)
   Genes: WP_062146979.1

3. 1-tetradecanoyl-sn-glycerol 3-phosphate O-acyltransferase (n-C12:0) (AGPAT120), EC 2.3.1.51
   1-dodecanoyl-sn-glycerol 3-phosphate + Dodecanoyl-ACP (n-C12:0ACP) -> Acyl carrier protein + 1,2-didodecanoyl-sn-glycerol 3-phosphate  (cytosol)
   Genes: WP_062147144.1

4. CDP-diacylglycerol synthetase (n-C12:0) (DASYN120), EC 2.7.7.41
   CTP + H+ + 1,2-didodecanoyl-sn-glycerol 3-phosphate -> CDP-1,2-didodecanoylglycerol + Diphosphate  (cytosol)
   Genes: WP_062151441.1

5. Phosphatidylglycerol synthase (n-C12:0) (PGSA120), EC 2.7.8.5
   CDP-1,2-didodecanoylglycerol + Glycerol 3-phosphate -> CMP + H+ + Phosphatidylglycerophosphate (didodecanoyl, n-C12:0)  (cytosol)
   Genes: WP_062148806.1

6. Phosphatidylserine syntase (n-C12:0) (PSSA120), EC 2.7.8.8
   CDP-1,2-didodecanoylglycerol + L-Serine -> CMP + H+ + Phosphatidylserine (didodecanoyl, n-C12:0)  (cytosol)

7. Phosphatidylserine decarboxylase (n-C12:0) (PSD120), EC 4.1.1.65
   H+ + Phosphatidylserine (didodecanoyl, n-C12:0) -> CO2 + Phosphatidylethanolamine (didodecanoyl, n-C12:0)  (cytosol)

8. Acyl-(acyl carrier protein):phosphate acyltransferase (C14:0) (ACPPAT140)
   H+ + Myristoyl-ACP (n-C14:0ACP) + Phosphate -> Acyl carrier protein + Tetradecanoyl-phosphate (n-C14:0)  (cytosol)
   Genes: WP_084745896.1 or (WP_007672577.1 and WP_084745896.1)

9. Acyl-phosphate:glycerol-3-phosphate acyltransferase (C14:0) (APG3PAT140)
   Glycerol 3-phosphate + Tetradecanoyl-phosphate (n-C14:0) -> 1-tetradecanoyl-sn-glycerol 3-phosphate + H+ + Phosphate  (cytosol)
   Genes: WP_062146979.1

10. 1-tetradecanoyl-sn-glycerol 3-phosphate O-acyltransferase (n-C14:0) (AGPAT140), EC 2.3.1.51
   1-tetradecanoyl-sn-glycerol 3-phosphate + Myristoyl-ACP (n-C14:0ACP) -> Acyl carrier protein + 1,2-ditetradecanoyl-sn-glycerol 3-phosphate  (cytosol)
   Genes: WP_062147144.1

11. CDP-diacylglycerol synthetase (n-C14:0) (DASYN140), EC 2.7.7.41
   CTP + H+ + 1,2-ditetradecanoyl-sn-glycerol 3-phosphate -> CDP-1,2-ditetradecanoylglycerol + Diphosphate  (cytosol)
   Genes: WP_062151441.1

12. Phosphatidylglycerol synthase (n-C14:0) (PGSA140)
   CDP-1,2-ditetradecanoylglycerol + Glycerol 3-phosphate -> CMP + H+ + Phosphatidylglycerophosphate (ditetradecanoyl, n-C14:0)  (cytosol)
   Genes: WP_062148806.1

13. Phosphatidylserine syntase (n-C14:0) (PSSA140)
   CDP-1,2-ditetradecanoylglycerol + L-Serine -> CMP + H+ + Phosphatidylserine (ditetradecanoyl, n-C14:0)  (cytosol)

14. Phosphatidylserine decarboxylase (n-C14:0) (PSD140)
   H+ + Phosphatidylserine (ditetradecanoyl, n-C14:0) -> CO2 + Phosphatidylethanolamine (ditetradecanoyl, n-C14:0)  (cytosol)

15. Acyl-(acyl carrier protein):phosphate acyltransferase (C14:1) (ACPPAT141)
   H+ + Phosphate + Cis-tetradec-7-enoyl-[acyl-carrier protein] (n-C14:1) -> Acyl carrier protein + Tetradecanoyl-phosphate (n-C14:1)  (cytosol)
   Genes: WP_084745896.1 or (WP_007672577.1 and WP_084745896.1)

16. Acyl-phosphate:glycerol-3-phosphate acyltransferase (C14:1) (APG3PAT141)
   Glycerol 3-phosphate + Tetradecanoyl-phosphate (n-C14:1) -> 1-tetradec-7-enoyl-sn-glycerol 3-phosphate + H+ + Phosphate  (cytosol)
   Genes: WP_062146979.1

17. 1-tetradec-7-enoyl-sn-glycerol 3-phosphate O-acyltransferase (n-C14:1) (AGPAT141), EC 2.3.1.51
   1-tetradec-7-enoyl-sn-glycerol 3-phosphate + Cis-tetradec-7-enoyl-[acyl-carrier protein] (n-C14:1) -> Acyl carrier protein + 1,2-ditetradec-7-enoyl-sn-glycerol 3-phosphate  (cytosol)
   Genes: WP_062147144.1

18. CDP-diacylglycerol synthetase (n-C14:1) (DASYN141), EC 2.7.7.41
   CTP + H+ + 1,2-ditetradec-7-enoyl-sn-glycerol 3-phosphate -> CDP-1,2-ditetradec-7-enoylglycerol + Diphosphate  (cytosol)
   Genes: WP_062151441.1

19. Phosphatidylglycerol synthase (n-C14:1) (PGSA141)
   CDP-1,2-ditetradec-7-enoylglycerol + Glycerol 3-phosphate -> CMP + H+ + Phosphatidylglycerophosphate (ditetradec-7-enoyl, n-C14:1)  (cytosol)
   Genes: WP_062148806.1

20. Phosphatidylserine syntase (n-C14:1) (PSSA141)
   CDP-1,2-ditetradec-7-enoylglycerol + L-Serine -> CMP + H+ + Phosphatidylserine (ditetradec-7-enoyl, n-C14:1)  (cytosol)

21. Phosphatidylserine decarboxylase (n-C14:1) (PSD141)
   H+ + Phosphatidylserine (ditetradec-7-enoyl, n-C14:1) -> CO2 + Phosphatidylethanolamine (ditetradec-7-enoyl, n-C14:1)  (cytosol)

22. Acyl-(acyl carrier protein):phosphate acyltransferase (C16:0) (ACPPAT160)
   H+ + Palmitoyl-ACP (n-C16:0ACP) + Phosphate -> Acyl carrier protein + Hexadecanoyl-phosphate (n-C16:0)  (cytosol)
   Genes: WP_084745896.1 or (WP_007672577.1 and WP_084745896.1)

23. Acyl-phosphate:glycerol-3-phosphate acyltransferase (C16:0) (APG3PAT160)
   Glycerol 3-phosphate + Hexadecanoyl-phosphate (n-C16:0) -> 1-hexadecanoyl-sn-glycerol 3-phosphate + H+ + Phosphate  (cytosol)
   Genes: WP_062146979.1

24. 1-hexadecanoyl-sn-glycerol 3-phosphate O-acyltransferase (n-C16:0) (AGPAT160), EC 2.3.1.51
   1-hexadecanoyl-sn-glycerol 3-phosphate + Palmitoyl-ACP (n-C16:0ACP) -> Acyl carrier protein + 1,2-dihexadecanoyl-sn-glycerol 3-phosphate  (cytosol)
   Genes: WP_062147144.1

25. CDP-diacylglycerol synthetase (n-C16:0) (DASYN160), EC 2.7.7.41
   CTP + H+ + 1,2-dihexadecanoyl-sn-glycerol 3-phosphate -> CDP-1,2-dihexadecanoylglycerol + Diphosphate  (cytosol)
   Genes: WP_062151441.1

26. Phosphatidylglycerol synthase (n-C16:0) (PGSA160), EC 2.7.8.5
   CDP-1,2-dihexadecanoylglycerol + Glycerol 3-phosphate -> CMP + H+ + Phosphatidylglycerophosphate (dihexadecanoyl, n-C16:0)  (cytosol)
   Genes: WP_062148806.1

27. Phosphatidylserine syntase (n-C16:0) (PSSA160), EC 2.7.8.8
   CDP-1,2-dihexadecanoylglycerol + L-Serine -> CMP + H+ + Phosphatidylserine (dihexadecanoyl, n-C16:0)  (cytosol)

28. Phosphatidylserine decarboxylase (n-C16:0) (PSD160), EC 4.1.1.65
   H+ + Phosphatidylserine (dihexadecanoyl, n-C16:0) -> CO2 + Phosphatidylethanolamine (dihexadecanoyl, n-C16:0)  (cytosol)

29. Acyl-(acyl carrier protein):phosphate acyltransferase (C16:1) (ACPPAT161)
   H+ + Cis-hexadec-9-enoyl-[acyl-carrier protein] (n-C16:1) + Phosphate -> Acyl carrier protein + Hexadecanoyl-phosphate (n-C16:1)  (cytosol)
   Genes: WP_084745896.1 or (WP_007672577.1 and WP_084745896.1)

30. Acyl-phosphate:glycerol-3-phosphate acyltransferase (C16:1) (APG3PAT161)
   Glycerol 3-phosphate + Hexadecanoyl-phosphate (n-C16:1) -> 1-hexadec-9-enoyl-sn-glycerol 3-phosphate + H+ + Phosphate  (cytosol)
   Genes: WP_062146979.1

31. 1-hexadec-7-enoyl-sn-glycerol 3-phosphate O-acyltransferase (n-C16:1) (AGPAT161), EC 2.3.1.51
   1-hexadec-9-enoyl-sn-glycerol 3-phosphate + Cis-hexadec-9-enoyl-[acyl-carrier protein] (n-C16:1) -> Acyl carrier protein + 1,2-dihexadec-9-enoyl-sn-glycerol 3-phosphate  (cytosol)
   Genes: WP_062147144.1

32. CDP-diacylglycerol synthetase (n-C16:1) (DASYN161), EC 2.7.7.41
   CTP + H+ + 1,2-dihexadec-9-enoyl-sn-glycerol 3-phosphate -> CDP-1,2-dihexadec-9-enoylglycerol + Diphosphate  (cytosol)
   Genes: WP_062151441.1

33. Phosphatidylglycerol synthase (n-C16:1) (PGSA161), EC 2.7.8.5
   CDP-1,2-dihexadec-9-enoylglycerol + Glycerol 3-phosphate -> CMP + H+ + Phosphatidylglycerophosphate (dihexadec-9-enoyl, n-C16:1)  (cytosol)
   Genes: WP_062148806.1

34. Phosphatidylserine syntase (n-C16:1) (PSSA161), EC 2.7.8.8
   CDP-1,2-dihexadec-9-enoylglycerol + L-Serine -> CMP + H+ + Phosphatidylserine (dihexadec-9-enoyl, n-C16:1)  (cytosol)

35. Phosphatidylserine decarboxylase (n-C16:1) (PSD161), EC 4.1.1.65
   H+ + Phosphatidylserine (dihexadec-9-enoyl, n-C16:1) -> CO2 + Phosphatidylethanolamine (dihexadec-9enoyl, n-C16:1)  (cytosol)

36. Acyl-(acyl carrier protein):phosphate acyltransferase (C18:0) (ACPPAT180)
   H+ + Octadecanoyl-ACP (n-C18:0ACP) + Phosphate -> Acyl carrier protein + Octadecanoyl-phosphate (n-C18:0)  (cytosol)
   Genes: WP_084745896.1 or (WP_007672577.1 and WP_084745896.1)

37. Acyl-phosphate:glycerol-3-phosphate acyltransferase (C18:0) (APG3PAT180)
   Glycerol 3-phosphate + Octadecanoyl-phosphate (n-C18:0) -> 1-octadecanoyl-sn-glycerol 3-phosphate + H+ + Phosphate  (cytosol)
   Genes: WP_062146979.1

38. 1-octadecanoyl-sn-glycerol 3-phosphate O-acyltransferase (n-C18:0) (AGPAT180), EC 2.3.1.51
   1-octadecanoyl-sn-glycerol 3-phosphate + Octadecanoyl-ACP (n-C18:0ACP) -> Acyl carrier protein + 1,2-dioctadecanoyl-sn-glycerol 3-phosphate  (cytosol)
   Genes: WP_062147144.1

39. CDP-diacylglycerol synthetase (n-C18:0) (DASYN180), EC 2.7.7.41
   CTP + H+ + 1,2-dioctadecanoyl-sn-glycerol 3-phosphate -> CDP-1,2-dioctadecanoylglycerol + Diphosphate  (cytosol)
   Genes: WP_062151441.1

40. Phosphatidylglycerol synthase (n-C18:0) (PGSA180), EC 2.7.8.5
   CDP-1,2-dioctadecanoylglycerol + Glycerol 3-phosphate -> CMP + H+ + Phosphatidylglycerophosphate (dioctadecanoyl, n-C18:0)  (cytosol)
   Genes: WP_062148806.1

41. Phosphatidylserine syntase (n-C18:0) (PSSA180), EC 2.7.8.8
   CDP-1,2-dioctadecanoylglycerol + L-Serine -> CMP + H+ + Phosphatidylserine (dioctadecanoyl, n-C18:0)  (cytosol)

42. Phosphatidylserine decarboxylase (n-C18:0) (PSD180), EC 4.1.1.65
   H+ + Phosphatidylserine (dioctadecanoyl, n-C18:0) -> CO2 + Phosphatidylethanolamine (dioctadecanoyl, n-C18:0)  (cytosol)

43. Acyl-(acyl carrier protein):phosphate acyltransferase (C18:1) (ACPPAT181)
   H+ + Cis-octadec-11-enoyl-[acyl-carrier protein] (n-C18:1) + Phosphate -> Acyl carrier protein + Octadecanoyl-phosphate (n-C18:1)  (cytosol)
   Genes: WP_084745896.1 or (WP_007672577.1 and WP_084745896.1)

44. Acyl-phosphate:glycerol-3-phosphate acyltransferase (C18:1) (APG3PAT181)
   Glycerol 3-phosphate + Octadecanoyl-phosphate (n-C18:1) -> 1-octadec-11-enoyl-sn-glycerol 3-phosphate + H+ + Phosphate  (cytosol)
   Genes: WP_062146979.1

45. 1-octadec-7-enoyl-sn-glycerol 3-phosphate O-acyltransferase (n-C18:1) (AGPAT181), EC 2.3.1.51
   1-octadec-11-enoyl-sn-glycerol 3-phosphate + Cis-octadec-11-enoyl-[acyl-carrier protein] (n-C18:1) -> Acyl carrier protein + 1,2-dioctadec-11-enoyl-sn-glycerol 3-phosphate  (cytosol)
   Genes: WP_062147144.1

46. CDP-diacylglycerol synthetase (n-C18:1) (DASYN181), EC 2.7.7.41
   CTP + H+ + 1,2-dioctadec-11-enoyl-sn-glycerol 3-phosphate -> CDP-1,2-dioctadec-11-enoylglycerol + Diphosphate  (cytosol)
   Genes: WP_062151441.1

47. Phosphatidylglycerol synthase (n-C18:1) (PGSA181), EC 2.7.8.5
   CDP-1,2-dioctadec-11-enoylglycerol + Glycerol 3-phosphate -> CMP + H+ + Phosphatidylglycerophosphate (dioctadec-11-enoyl, n-C18:1)  (cytosol)
   Genes: WP_062148806.1

48. Phosphatidylserine syntase (n-C18:1) (PSSA181), EC 2.7.8.8
   CDP-1,2-dioctadec-11-enoylglycerol + L-Serine -> CMP + H+ + Phosphatidylserine (dioctadec-11-enoyl, n-C18:1)  (cytosol)

49. Phosphatidylserine decarboxylase (n-C18:1) (PSD181), EC 4.1.1.65
   H+ + Phosphatidylserine (dioctadec-11-enoyl, n-C18:1) -> CO2 + Phosphatidylethanolamine (dioctadec-11-enoyl, n-C18:1)  (cytosol)

50. Aldose reductase (acetol) (ALR4x)
   Acetol + H+ + NADH -> (R)-Propane-1,2-diol + NAD+  (cytosol)

51. Lysophospholipase L2 (2-acylglycerophosphotidate, n-C12:0) (LPLIPAL2A120), EC 3.1.1.5
   2-dodecanoyl-sn-glycerol 3-phosphate + H2O -> Dodecanoate (n-C12:0) + Glycerol 3-phosphate + 2 H+  (cytosol)
   Genes: WP_062147233.1

52. 2-acyl-glycerophospho-ethanolamine acyltransferase (n-C12:0) (2AGPEAT120)
   2-Acyl-sn-glycero-3-phosphoethanolamine (n-C12:0) + ATP + Dodecanoate (n-C12:0) -> AMP + Phosphatidylethanolamine (didodecanoyl, n-C12:0) + Diphosphate  (cytosol)
   Genes: WP_062146475.1

53. 2-acyl-glycerophospho-glycerol acyltransferase (n-C12:0) (2AGPGAT120)
   2-Acyl-sn-glycero-3-phosphoglycerol (n-C12:0) + ATP + Dodecanoate (n-C12:0) -> AMP + Phosphatidylglycerol (didodecanoyl, n-C12:0) + Diphosphate  (cytosol)
   Genes: WP_062146475.1

54. Glycerol-3-phosphate dehydrogenase (NAD) (G3PD1), EC 1.1.1.94
   Glycerol 3-phosphate + NAD+ <-> Dihydroxyacetone phosphate + H+ + NADH  (cytosol)
   Genes: WP_062149200.1 or WP_062150447.1

55. Lysophospholipase L2 (2-acylglycerophosphotidate, n-C14:0) (LPLIPAL2A140), EC 3.1.1.5
   2-tetradecanoyl-sn-glycerol 3-phosphate + H2O -> Glycerol 3-phosphate + 2 H+ + Tetradecanoate (n-C14:0)  (cytosol)
   Genes: WP_062147233.1

56. 2-acyl-glycerophospho-ethanolamine acyltransferase (n-C14:0) (2AGPEAT140)
   2-Acyl-sn-glycero-3-phosphoethanolamine (n-C14:0) + ATP + Tetradecanoate (n-C14:0) -> AMP + Phosphatidylethanolamine (ditetradecanoyl, n-C14:0) + Diphosphate  (cytosol)
   Genes: WP_062146475.1

57. 2-acyl-glycerophospho-glycerol acyltransferase (n-C14:0) (2AGPGAT140)
   2-Acyl-sn-glycero-3-phosphoglycerol (n-C14:0) + ATP + Tetradecanoate (n-C14:0) -> AMP + Phosphatidylglycerol (ditetradecanoyl, n-C14:0) + Diphosphate  (cytosol)
   Genes: WP_062146475.1

58. Lysophospholipase L2 (2-acylglycerophosphotidate, n-C14:1) (LPLIPAL2A141), EC 3.1.1.5
   2-tetradec-7-enoyl-sn-glycerol 3-phosphate + H2O -> Glycerol 3-phosphate + 2 H+ + Tetradecenoate (n-C14:1)  (cytosol)
   Genes: WP_062147233.1

59. 2-acyl-glycerophospho-ethanolamine acyltransferase (n-C14:1) (2AGPEAT141)
   2-Acyl-sn-glycero-3-phosphoethanolamine (n-C14:1) + ATP + Tetradecenoate (n-C14:1) -> AMP + Phosphatidylethanolamine (ditetradec-7-enoyl, n-C14:1) + Diphosphate  (cytosol)
   Genes: WP_062146475.1

60. 2-acyl-glycerophospho-glycerol acyltransferase (n-C14:1) (2AGPGAT141)
   2-Acyl-sn-glycero-3-phosphoglycerol (n-C14:1) + ATP + Tetradecenoate (n-C14:1) -> AMP + Phosphatidylglycerol (ditetradec-7-enoyl, n-C14:1) + Diphosphate  (cytosol)
   Genes: WP_062146475.1

61. Lysophospholipase L2 (2-acylglycerophosphotidate, n-C16:0) (LPLIPAL2A160), EC 3.1.1.5
   2-hexadecanoyl-sn-glycerol 3-phosphate + H2O -> Glycerol 3-phosphate + 2 H+ + Hexadecanoate (n-C16:0)  (cytosol)
   Genes: WP_062147233.1

62. 2-acyl-glycerophospho-ethanolamine acyltransferase (n-C16:0) (2AGPEAT160), EC 2.3.1.40
   2-Acyl-sn-glycero-3-phosphoethanolamine (n-C16:0) + ATP + Hexadecanoate (n-C16:0) -> AMP + Phosphatidylethanolamine (dihexadecanoyl, n-C16:0) + Diphosphate  (cytosol)
   Genes: WP_062146475.1

63. 2-acyl-glycerophospho-glycerol acyltransferase (n-C16:0) (2AGPGAT160)
   2-Acyl-sn-glycero-3-phosphoglycerol (n-C16:0) + ATP + Hexadecanoate (n-C16:0) -> AMP + Phosphatidylglycerol (dihexadecanoyl, n-C16:0) + Diphosphate  (cytosol)
   Genes: WP_062146475.1

64. Lysophospholipase L2 (2-acylglycerophosphotidate, n-C16:1) (LPLIPAL2A161)
   2-hexadec-9-enoyl-sn-glycerol 3-phosphate + H2O -> Glycerol 3-phosphate + 2 H+ + Hexadecenoate (n-C16:1)  (cytosol)
   Genes: WP_062147233.1

65. 2-acyl-glycerophospho-ethanolamine acyltransferase (n-C16:1) (2AGPEAT161)
   2-Acyl-sn-glycero-3-phosphoethanolamine (n-C16:1) + ATP + Hexadecenoate (n-C16:1) -> AMP + Phosphatidylethanolamine (dihexadec-9enoyl, n-C16:1) + Diphosphate  (cytosol)
   Genes: WP_062146475.1

66. 2-acyl-glycerophospho-glycerol acyltransferase (n-C16:1) (2AGPGAT161)
   2-Acyl-sn-glycero-3-phosphoglycerol (n-C16:1) + ATP + Hexadecenoate (n-C16:1) -> AMP + Phosphatidylglycerol (dihexadec-9-enoyl, n-C16:1) + Diphosphate  (cytosol)
   Genes: WP_062146475.1

67. Lysophospholipase L2 (2-acylglycerophosphotidate, n-C18:0) (LPLIPAL2A180), EC 3.1.1.5
   2-octadecanoyl-sn-glycerol 3-phosphate + H2O -> Glycerol 3-phosphate + 2 H+ + Octadecanoate (n-C18:0)  (cytosol)
   Genes: WP_062147233.1

68. 2-acyl-glycerophospho-ethanolamine acyltransferase (n-C18:0) (2AGPEAT180), EC 2.3.1.40
   2-Acyl-sn-glycero-3-phosphoethanolamine (n-C18:0) + ATP + Octadecanoate (n-C18:0) -> AMP + Phosphatidylethanolamine (dioctadecanoyl, n-C18:0) + Diphosphate  (cytosol)
   Genes: WP_062146475.1

69. 2-acyl-glycerophospho-glycerol acyltransferase (n-C18:0) (2AGPGAT180)
   2-Acyl-sn-glycero-3-phosphoglycerol (n-C18:0) + ATP + Octadecanoate (n-C18:0) -> AMP + Phosphatidylglycerol (dioctadecanoyl, n-C18:0) + Diphosphate  (cytosol)
   Genes: WP_062146475.1

70. Lysophospholipase L2 (2-acylglycerophosphotidate, n-C18:1) (LPLIPAL2A181)
   2-octadec-11-enoyl-sn-glycerol 3-phosphate + H2O -> Glycerol 3-phosphate + 2 H+ + Octadecenoate (n-C18:1)  (cytosol)
   Genes: WP_062147233.1

71. 2-acyl-glycerophospho-ethanolamine acyltransferase (n-C18:1) (2AGPEAT181)
   2-Acyl-sn-glycero-3-phosphoethanolamine (n-C18:1) + ATP + Octadecenoate (n-C18:1) -> AMP + Phosphatidylethanolamine (dioctadec-11-enoyl, n-C18:1) + Diphosphate  (cytosol)
   Genes: WP_062146475.1

72. 2-acyl-glycerophospho-glycerol acyltransferase (n-C18:1) (2AGPGAT181)
   2-Acyl-sn-glycero-3-phosphoglycerol (n-C18:1) + ATP + Octadecenoate (n-C18:1) -> AMP + Phosphatidylglycerol (dioctadec-11-enoyl, n-C18:1) + Diphosphate  (cytosol)
   Genes: WP_062146475.1

73. Lysophospholipase L2 (2-acylglycerophosphoethanolamine, n-C12:0) (LPLIPAL2E120)
   2-Acyl-sn-glycero-3-phosphoethanolamine (n-C12:0) + H2O -> Dodecanoate (n-C12:0) + Sn-Glycero-3-phosphoethanolamine + H+  (cytosol)
   Genes: WP_062147233.1

74. Glycerophosphodiester phosphodiesterase (Glycerophosphoethanolamine) (GPDDA2), EC 3.1.4.46
   Sn-Glycero-3-phosphoethanolamine + H2O -> Ethanolamine + Glycerol 3-phosphate + H+  (cytosol)
   Genes: WP_062147025.1 or WP_062149525.1

75. Lysophospholipase L2 (2-acylglycerophosphoethanolamine, n-C14:0) (LPLIPAL2E140)
   2-Acyl-sn-glycero-3-phosphoethanolamine (n-C14:0) + H2O -> Sn-Glycero-3-phosphoethanolamine + H+ + Tetradecanoate (n-C14:0)  (cytosol)
   Genes: WP_062147233.1

76. Lysophospholipase L2 (2-acylglycerophosphoethanolamine, n-C14:1) (LPLIPAL2E141)
   2-Acyl-sn-glycero-3-phosphoethanolamine (n-C14:1) + H2O -> Sn-Glycero-3-phosphoethanolamine + H+ + Tetradecenoate (n-C14:1)  (cytosol)
   Genes: WP_062147233.1

77. Lysophospholipase L2 (2-acylglycerophosphoethanolamine, n-C16:0) (LPLIPAL2E160), EC 3.1.1.5
   2-Acyl-sn-glycero-3-phosphoethanolamine (n-C16:0) + H2O -> Sn-Glycero-3-phosphoethanolamine + H+ + Hexadecanoate (n-C16:0)  (cytosol)
   Genes: WP_062147233.1 or WP_062149999.1

78. Lysophospholipase L2 (2-acylglycerophosphoethanolamine, n-C16:1) (LPLIPAL2E161)
   2-Acyl-sn-glycero-3-phosphoethanolamine (n-C16:1) + H2O -> Sn-Glycero-3-phosphoethanolamine + H+ + Hexadecenoate (n-C16:1)  (cytosol)
   Genes: WP_062147233.1

79. Lysophospholipase L2 (2-acylglycerophosphoethanolamine, n-C18:0) (LPLIPAL2E180), EC 3.1.1.5
   2-Acyl-sn-glycero-3-phosphoethanolamine (n-C18:0) + H2O -> Sn-Glycero-3-phosphoethanolamine + H+ + Octadecanoate (n-C18:0)  (cytosol)
   Genes: WP_062147233.1 or WP_062149999.1

80. Lysophospholipase L2 (2-acylglycerophosphoethanolamine, n-C18:1) (LPLIPAL2E181)
   2-Acyl-sn-glycero-3-phosphoethanolamine (n-C18:1) + H2O -> Sn-Glycero-3-phosphoethanolamine + H+ + Octadecenoate (n-C18:1)  (cytosol)
   Genes: WP_062147233.1

81. Lysophospholipase L2 (2-acylglycerophosphoglycerol, n-C12:0) (LPLIPAL2G120)
   2-Acyl-sn-glycero-3-phosphoglycerol (n-C12:0) + H2O -> Dodecanoate (n-C12:0) + Glycerophosphoglycerol + H+  (cytosol)
   Genes: WP_062147233.1

82. Glycerophosphodiester phosphodiesterase (Glycerophosphoglycerol) (GPDDA4), EC 3.1.4.46
   Glycerophosphoglycerol + H2O -> Glycerol + Glycerol 3-phosphate + H+  (cytosol)
   Genes: WP_062147025.1

83. Lysophospholipase L2 (2-acylglycerophosphoglycerol, n-C14:0) (LPLIPAL2G140)
   2-Acyl-sn-glycero-3-phosphoglycerol (n-C14:0) + H2O -> Glycerophosphoglycerol + H+ + Tetradecanoate (n-C14:0)  (cytosol)
   Genes: WP_062147233.1

84. Lysophospholipase L2 (2-acylglycerophosphoglycerol, n-C14:1) (LPLIPAL2G141)
   2-Acyl-sn-glycero-3-phosphoglycerol (n-C14:1) + H2O -> Glycerophosphoglycerol + H+ + Tetradecenoate (n-C14:1)  (cytosol)
   Genes: WP_062147233.1

85. Lysophospholipase L2 (2-acylglycerophosphoglycerol, n-C16:0) (LPLIPAL2G160)
   2-Acyl-sn-glycero-3-phosphoglycerol (n-C16:0) + H2O -> Glycerophosphoglycerol + H+ + Hexadecanoate (n-C16:0)  (cytosol)
   Genes: WP_062147233.1

86. Lysophospholipase L2 (2-acylglycerophosphoglycerol, n-C16:1) (LPLIPAL2G161)
   2-Acyl-sn-glycero-3-phosphoglycerol (n-C16:1) + H2O -> Glycerophosphoglycerol + H+ + Hexadecenoate (n-C16:1)  (cytosol)
   Genes: WP_062147233.1

87. Lysophospholipase L2 (2-acylglycerophosphoglycerol, n-C18:0) (LPLIPAL2G180)
   2-Acyl-sn-glycero-3-phosphoglycerol (n-C18:0) + H2O -> Glycerophosphoglycerol + H+ + Octadecanoate (n-C18:0)  (cytosol)
   Genes: WP_062147233.1

88. Lysophospholipase L2 (2-acylglycerophosphoglycerol, n-C18:1) (LPLIPAL2G181)
   2-Acyl-sn-glycero-3-phosphoglycerol (n-C18:1) + H2O -> Glycerophosphoglycerol + H+ + Octadecenoate (n-C18:1)  (cytosol)
   Genes: WP_062147233.1

89. Phosphatidylglycerol phosphate phosphatase (periplasm, n-C14:0) (PGPP120pp), EC 3.1.3.27
   H2O + Phosphatidylglycerophosphate (didodecanoyl, n-C12:0) -> Phosphatidylglycerol (didodecanoyl, n-C12:0) + Phosphate  (periplasm)

90. Phospholipase A1 (phosphatidylglycerol, n-C12:0) (periplasm) (PLIPA1G120pp)
   H2O + Phosphatidylglycerol (didodecanoyl, n-C12:0) -> 2-Acyl-sn-glycero-3-phosphoglycerol (n-C12:0) + Dodecanoate (n-C12:0) + H+  (periplasm)

91. Phosphatidylglycerol phosphate phosphatase (periplasm, n-C14:0) (PGPP140pp)
   H2O + Phosphatidylglycerophosphate (ditetradecanoyl, n-C14:0) -> Phosphatidylglycerol (ditetradecanoyl, n-C14:0) + Phosphate  (periplasm)

92. Phospholipase A1 (phosphatidylglycerol, n-C14:0) (periplasm) (PLIPA1G140pp)
   H2O + Phosphatidylglycerol (ditetradecanoyl, n-C14:0) -> 2-Acyl-sn-glycero-3-phosphoglycerol (n-C14:0) + H+ + Tetradecanoate (n-C14:0)  (periplasm)

93. Phosphatidylglycerol phosphate phosphatase (periplasm, n-C14:1) (PGPP141pp)
   H2O + Phosphatidylglycerophosphate (ditetradec-7-enoyl, n-C14:1) -> Phosphatidylglycerol (ditetradec-7-enoyl, n-C14:1) + Phosphate  (periplasm)

94. Phospholipase A1 (phosphatidylglycerol, n-C14:1) (periplasm) (PLIPA1G141pp)
   H2O + Phosphatidylglycerol (ditetradec-7-enoyl, n-C14:1) -> 2-Acyl-sn-glycero-3-phosphoglycerol (n-C14:1) + H+ + Tetradecenoate (n-C14:1)  (periplasm)

95. Phosphatidylglycerol phosphate phosphatase (periplasm, n-C16:0) (PGPP160pp), EC 3.1.3.27
   H2O + Phosphatidylglycerophosphate (dihexadecanoyl, n-C16:0) -> Phosphatidylglycerol (dihexadecanoyl, n-C16:0) + Phosphate  (periplasm)

96. Phospholipase A1 (phosphatidylglycerol, n-C16:0) (periplasm) (PLIPA1G160pp)
   H2O + Phosphatidylglycerol (dihexadecanoyl, n-C16:0) -> 2-Acyl-sn-glycero-3-phosphoglycerol (n-C16:0) + H+ + Hexadecanoate (n-C16:0)  (periplasm)

97. Phosphatidylglycerol phosphate phosphatase (periplasm, n-C16:1) (PGPP161pp), EC 3.1.3.27
   H2O + Phosphatidylglycerophosphate (dihexadec-9-enoyl, n-C16:1) -> Phosphatidylglycerol (dihexadec-9-enoyl, n-C16:1) + Phosphate  (periplasm)

98. Phospholipase A1 (phosphatidylglycerol, n-C16:1) (periplasm) (PLIPA1G161pp)
   H2O + Phosphatidylglycerol (dihexadec-9-enoyl, n-C16:1) -> 2-Acyl-sn-glycero-3-phosphoglycerol (n-C16:1) + H+ + Hexadecenoate (n-C16:1)  (periplasm)

99. Phosphatidylglycerol phosphate phosphatase (periplasm, n-C18:0) (PGPP180pp), EC 3.1.3.27
   H2O + Phosphatidylglycerophosphate (dioctadecanoyl, n-C18:0) -> Phosphatidylglycerol (dioctadecanoyl, n-C18:0) + Phosphate  (periplasm)

100. Phospholipase A1 (phosphatidylglycerol, n-C18:0) (periplasm) (PLIPA1G180pp)
   H2O + Phosphatidylglycerol (dioctadecanoyl, n-C18:0) -> 2-Acyl-sn-glycero-3-phosphoglycerol (n-C18:0) + H+ + Octadecanoate (n-C18:0)  (periplasm)

101. Phosphatidylglycerol phosphate phosphatase (periplasm, n-C18:1) (PGPP181pp), EC 3.1.3.27
   H2O + Phosphatidylglycerophosphate (dioctadec-11-enoyl, n-C18:1) -> Phosphatidylglycerol (dioctadec-11-enoyl, n-C18:1) + Phosphate  (periplasm)

102. Phospholipase A1 (phosphatidylglycerol, n-C18:1) (periplasm) (PLIPA1G181pp)
   H2O + Phosphatidylglycerol (dioctadec-11-enoyl, n-C18:1) -> 2-Acyl-sn-glycero-3-phosphoglycerol (n-C18:1) + H+ + Octadecenoate (n-C18:1)  (periplasm)

103. Phospholipase A1 (phosphatidate, n-C12:0) (periplasm) (PLIPA1A120pp), EC 3.1.1.32
   H2O + 1,2-didodecanoyl-sn-glycerol 3-phosphate -> 2-dodecanoyl-sn-glycerol 3-phosphate + Dodecanoate (n-C12:0)  (periplasm)

104. Phospholipase A1 (phosphatidate, n-C14:0) (periplasm) (PLIPA1A140pp), EC 3.1.1.32
   H2O + 1,2-ditetradecanoyl-sn-glycerol 3-phosphate -> 2-tetradecanoyl-sn-glycerol 3-phosphate + Tetradecanoate (n-C14:0)  (periplasm)

105. Phospholipase A1 (phosphatidate, n-C14:1) (periplasm) (PLIPA1A141pp), EC 3.1.1.32
   H2O + 1,2-ditetradec-7-enoyl-sn-glycerol 3-phosphate -> 2-tetradec-7-enoyl-sn-glycerol 3-phosphate + Tetradecenoate (n-C14:1)  (periplasm)

106. Phospholipase A1 (phosphatidate, n-C16:0) (periplasm) (PLIPA1A160pp), EC 3.1.1.32
   H2O + 1,2-dihexadecanoyl-sn-glycerol 3-phosphate -> 2-hexadecanoyl-sn-glycerol 3-phosphate + Hexadecanoate (n-C16:0)  (periplasm)

107. Phospholipase A1 (phosphatidate, n-C16:1) (periplasm) (PLIPA1A161pp)
   H2O + 1,2-dihexadec-9-enoyl-sn-glycerol 3-phosphate -> 2-hexadec-9-enoyl-sn-glycerol 3-phosphate + Hexadecenoate (n-C16:1)  (periplasm)

108. Phospholipase A1 (phosphatidate, n-C18:0) (periplasm) (PLIPA1A180pp), EC 3.1.1.32
   H2O + 1,2-dioctadecanoyl-sn-glycerol 3-phosphate -> 2-octadecanoyl-sn-glycerol 3-phosphate + Octadecanoate (n-C18:0)  (periplasm)

109. Phospholipase A1 (phosphatidate, n-C18:1) (periplasm) (PLIPA1A181pp)
   H2O + 1,2-dioctadec-11-enoyl-sn-glycerol 3-phosphate -> 2-octadec-11-enoyl-sn-glycerol 3-phosphate + Octadecenoate (n-C18:1)  (periplasm)

110. Phospholipase A1 (phosphatidylethanolamine, n-C12:0) (periplasm) (PLIPA1E120pp)
   H2O + Phosphatidylethanolamine (didodecanoyl, n-C12:0) -> 2-Acyl-sn-glycero-3-phosphoethanolamine (n-C12:0) + Dodecanoate (n-C12:0) + H+  (periplasm)

111. Phospholipase A1 (phosphatidylethanolamine, n-C14:0) (periplasm) (PLIPA1E140pp)
   H2O + Phosphatidylethanolamine (ditetradecanoyl, n-C14:0) -> 2-Acyl-sn-glycero-3-phosphoethanolamine (n-C14:0) + H+ + Tetradecanoate (n-C14:0)  (periplasm)

112. Phospholipase A1 (phosphatidylethanolamine, n-C14:1) (periplasm) (PLIPA1E141pp)
   H2O + Phosphatidylethanolamine (ditetradec-7-enoyl, n-C14:1) -> 2-Acyl-sn-glycero-3-phosphoethanolamine (n-C14:1) + H+ + Tetradecenoate (n-C14:1)  (periplasm)

113. Phospholipase A1 (phosphatidylethanolamine, n-C16:0) (periplasm) (PLIPA1E160pp), EC 3.1.1.32
   H2O + Phosphatidylethanolamine (dihexadecanoyl, n-C16:0) -> 2-Acyl-sn-glycero-3-phosphoethanolamine (n-C16:0) + H+ + Hexadecanoate (n-C16:0)  (periplasm)

114. Phospholipase A1 (phosphatidylethanolamine, n-C16:1) (periplasm) (PLIPA1E161pp)
   H2O + Phosphatidylethanolamine (dihexadec-9enoyl, n-C16:1) -> 2-Acyl-sn-glycero-3-phosphoethanolamine (n-C16:1) + H+ + Hexadecenoate (n-C16:1)  (periplasm)

115. Phospholipase A1 (phosphatidylethanolamine, n-C18:0) (periplasm) (PLIPA1E180pp), EC 3.1.1.32
   H2O + Phosphatidylethanolamine (dioctadecanoyl, n-C18:0) -> 2-Acyl-sn-glycero-3-phosphoethanolamine (n-C18:0) + H+ + Octadecanoate (n-C18:0)  (periplasm)

116. Phospholipase A1 (phosphatidylethanolamine, n-C18:1) (periplasm) (PLIPA1E181pp)
   H2O + Phosphatidylethanolamine (dioctadec-11-enoyl, n-C18:1) -> 2-Acyl-sn-glycero-3-phosphoethanolamine (n-C18:1) + H+ + Octadecenoate (n-C18:1)  (periplasm)